MapMan bin: Protein modification > glycosylation > N-linked glycosylation > oligosaccharyl transferase (OST) complex > component OST2
Species: Spirodela polyrhiza
Database: MapMan bin assignment (PLAZA 5.0)
Identifier: 18.1.1.5.2
Parent bin: Protein modification > glycosylation > N-linked glycosylation > oligosaccharyl transferase (OST) complex

Genes assigned to this bin (1):
- Spipo1G0027500
